S-adenosylmethioninamine biosynthesis in Fregata magnificens

Class: Amine and polyamine biosynthesis. Proteins placed by automatic annotation (unreviewed entries).

Sub-pathway: S-adenosylmethioninamine from S-adenosyl-L-methionine
Step 1 of 1: adenosylmethionine decarboxylase (EC 4.1.1.50). Genes: Amd1 (FREMAG_R09610, A0A850WH46)
  S-adenosyl-L-methionine + H(+) = S-adenosyl 3-(methylsulfanyl)propylamine + CO2 [RHEA:15981]
